Pathway: Peptidoglycan biosynthesis - Streptococcus uberis
KEGG pathway sub00550
Organism: Streptococcus uberis (Prokaryotes > Bacteria > Bacilli > Streptococcus)
Derived from the reference map by orthology, which does not show that the pathway is active here.
Class: Metabolism > Glycan biosynthesis and metabolism

Reactions:
  UDP-N-acetyl-alpha-D-glucosamine => UDP-N-acetyl-3-(1-carboxyvinyl)-D-glucosamine. Phosphoenolpyruvate + UDP-N-acetyl-alpha-D-glucosamine <=> UDP-N-acetyl-3-(1-carboxyvinyl)-D-glucosamine + Orthophosphate (R00660, EC 2.5.1.7). Catalysed by UDP-N-acetylglucosamine 1-carboxyvinyltransferase: murA1 (SUB0675), murZ (SUB1210).
  UDP-N-acetyl-3-(1-carboxyvinyl)-D-glucosamine => UDP-N-acetylmuramate. UDP-N-acetylmuramate + NAD+ <=> UDP-N-acetyl-3-(1-carboxyvinyl)-D-glucosamine + NADH + H+ (R03191, EC 1.3.1.98). Catalysed by UDP-N-acetylmuramate dehydrogenase: murB (SUB0817).
  UDP-N-acetylmuramate => UDP-N-acetylmuramoyl-L-alanine. ATP + UDP-N-acetylmuramate + L-Alanine <=> ADP + Orthophosphate + UDP-N-acetylmuramoyl-L-alanine (R03193, EC 6.3.2.8). Catalysed by UDP-N-acetylmuramate--alanine ligase: murC (SUB0389).
  UDP-N-acetylmuramoyl-L-alanine => UDP-N-acetylmuramoyl-L-alanyl-D-glutamate. ATP + UDP-N-acetylmuramoyl-L-alanine + D-Glutamate <=> ADP + Orthophosphate + UDP-N-acetylmuramoyl-L-alanyl-D-glutamate (R02783, EC 6.3.2.9). Catalysed by UDP-N-acetylmuramoylalanine--D-glutamate ligase: murD (SUB1294).
  UDP-N-acetylmuramoyl-L-alanyl-D-glutamate => UDP-N-acetylmuramoyl-L-alanyl-gamma-D-glutamyl-L-lysine. ATP + UDP-N-acetylmuramoyl-L-alanyl-D-glutamate + L-Lysine <=> ADP + Orthophosphate + UDP-N-acetylmuramoyl-L-alanyl-gamma-D-glutamyl-L-lysine (R02786, EC 6.3.2.7). Catalysed by UDP-N-acetylmuramoyl-L-alanyl-D-glutamate-L-lysine ligase: murE (SUB0425).
  UDP-N-acetylmuramoyl-L-alanyl-gamma-D-glutamyl-L-lysine + D-Alanyl-D-alanine => UDPMurNAc(oyl-L-Ala-D-gamma-Glu-L-Lys-D-Ala-D-Ala). ATP + UDP-N-acetylmuramoyl-L-alanyl-gamma-D-glutamyl-L-lysine + D-Alanyl-D-alanine <=> ADP + Orthophosphate + UDPMurNAc(oyl-L-Ala-D-gamma-Glu-L-Lys-D-Ala-D-Ala) (R04573, EC 6.3.2.10). Catalysed by UDP-N-acetylmuramoyl-tripeptide--D-alanyl-D-alanine ligase: murF (SUB1255).
  UDPMurNAc(oyl-L-Ala-D-gamma-Glu-L-Lys-D-Ala-D-Ala) + di-trans,poly-cis-Undecaprenyl phosphate => MurAc(oyl-L-Ala-D-gamma-Glu-L-Lys-D-Ala-D-Ala)-diphospho-undecaprenol. UDPMurNAc(oyl-L-Ala-D-gamma-Glu-L-Lys-D-Ala-D-Ala) + di-trans,poly-cis-Undecaprenyl phosphate <=> UMP + MurAc(oyl-L-Ala-D-gamma-Glu-L-Lys-D-Ala-D-Ala)-diphospho-undecaprenol (R05629, EC 2.7.8.13). Catalysed by phospho-N-acetylmuramoyl-pentapeptide-transferase: mraY (SUB1418).
  MurAc(oyl-L-Ala-D-gamma-Glu-L-Lys-D-Ala-D-Ala)-diphospho-undecaprenol => Undecaprenyl-diphospho-N-acetylmuramoyl-(N-acetylglucosamine)-L-alanyl-gamma-D-glutamyl-L-lysyl-D-alanyl-D-alanine. MurAc(oyl-L-Ala-D-gamma-Glu-L-Lys-D-Ala-D-Ala)-diphospho-undecaprenol + UDP-N-acetyl-alpha-D-glucosamine <=> Undecaprenyl-diphospho-N-acetylmuramoyl-(N-acetylglucosamine)-L-alanyl-gamma-D-glutamyl-L-lysyl-D-alanyl-D-alanine + UDP (R05662, EC 2.4.1.227). Catalysed by UDP-N-acetylglucosamine--N-acetylmuramyl-(pentapeptide) pyrophosphoryl-undecaprenol N-acetylglucosamine transferase: murG (SUB1293).
  Undecaprenyl-diphospho-N-acetylmuramoyl-(N-acetylglucosamine)-L-alanyl-gamma-D-glutamyl-L-lysyl-D-alanyl-D-alanine => Undecaprenyl-diphospho-N-acetylmuramoyl-(N-acetylglucosamine)-L-alanyl-D-isoglutaminyl-L-lysyl-D-alanyl-D-alanine. ATP + Undecaprenyl-diphospho-N-acetylmuramoyl-(N-acetylglucosamine)-L-alanyl-gamma-D-glutamyl-L-lysyl-D-alanyl-D-alanine + Ammonia <=> ADP + Orthophosphate + Undecaprenyl-diphospho-N-acetylmuramoyl-(N-acetylglucosamine)-L-alanyl-D-isoglutaminyl-L-lysyl-D-alanyl-D-alanine (R05030, EC 6.3.5.13). Catalysed by lipid II isoglutaminyl synthase (glutamine-hydrolysing): SUB1094; lipid II isoglutaminyl synthase (glutamine-hydrolysing): SUB1093.
  Undecaprenyl-diphospho-N-acetylmuramoyl-(N-acetylglucosamine)-L-alanyl-gamma-D-glutamyl-L-lysyl-D-alanyl-D-alanine => Undecaprenyl-diphospho-N-acetylmuramoyl-(N-acetylglucosamine)-L-alanyl-gamma-D-glutamyl-L-lysyl-(L-alanyl)-D-alanyl-D-alanine. L-Alanyl-tRNA + Undecaprenyl-diphospho-N-acetylmuramoyl-(N-acetylglucosamine)-L-alanyl-gamma-D-glutamyl-L-lysyl-D-alanyl-D-alanine <=> tRNA(Ala) + Undecaprenyl-diphospho-N-acetylmuramoyl-(N-acetylglucosamine)-L-alanyl-gamma-D-glutamyl-L-lysyl-(L-alanyl)-D-alanyl-D-alanine (R08779, EC 2.3.2.10). Catalysed by serine/alanine adding enzyme: murM (SUB0607).
  Undecaprenyl-diphospho-N-acetylmuramoyl-(N-acetylglucosamine)-L-alanyl-gamma-D-glutamyl-L-lysyl-(L-alanyl)-D-alanyl-D-alanine => Undecaprenyl-diphospho-N-acetylmuramoyl-(N-acetylglucosamine)-L-alanyl-gamma-D-glutamyl-L-lysyl-(L-alanyl-L-alanyl)-D-alanyl-D-alanine. L-Alanyl-tRNA + Undecaprenyl-diphospho-N-acetylmuramoyl-(N-acetylglucosamine)-L-alanyl-gamma-D-glutamyl-L-lysyl-(L-alanyl)-D-alanyl-D-alanine <=> tRNA(Ala) + Undecaprenyl-diphospho-N-acetylmuramoyl-(N-acetylglucosamine)-L-alanyl-gamma-D-glutamyl-L-lysyl-(L-alanyl-L-alanyl)-D-alanyl-D-alanine (R08780, EC 2.3.2.-). Catalysed by alanine adding enzyme: murN (SUB0606).
  UDP-N-acetylmuramoyl-L-alanyl-gamma-D-glutamyl-meso-2,6-diaminopimelate + D-Alanyl-D-alanine => UDP-N-acetylmuramoyl-L-alanyl-D-glutamyl-6-carboxy-L-lysyl-D-alanyl-D-alanine. ATP + UDP-N-acetylmuramoyl-L-alanyl-gamma-D-glutamyl-meso-2,6-diaminopimelate + D-Alanyl-D-alanine <=> ADP + Orthophosphate + UDP-N-acetylmuramoyl-L-alanyl-D-glutamyl-6-carboxy-L-lysyl-D-alanyl-D-alanine (R04617, EC 6.3.2.10). Catalysed by UDP-N-acetylmuramoyl-tripeptide--D-alanyl-D-alanine ligase: murF.
  UDP-N-acetylmuramoyl-L-alanyl-D-glutamyl-6-carboxy-L-lysyl-D-alanyl-D-alanine + di-trans,poly-cis-Undecaprenyl phosphate => Undecaprenyl-diphospho-N-acetylmuramoyl-L-alanyl-D-glutamyl-meso-2,6-diaminopimeloyl-D-alanyl-D-alanine. UDP-N-acetylmuramoyl-L-alanyl-D-glutamyl-6-carboxy-L-lysyl-D-alanyl-D-alanine + di-trans,poly-cis-Undecaprenyl phosphate <=> UMP + Undecaprenyl-diphospho-N-acetylmuramoyl-L-alanyl-D-glutamyl-meso-2,6-diaminopimeloyl-D-alanyl-D-alanine (R05630, EC 2.7.8.13). Catalysed by phospho-N-acetylmuramoyl-pentapeptide-transferase: mraY.
  Undecaprenyl-diphospho-N-acetylmuramoyl-L-alanyl-D-glutamyl-meso-2,6-diaminopimeloyl-D-alanyl-D-alanine => Undecaprenyl-diphospho-N-acetylmuramoyl-(N-acetylglucosamine)-L-alanyl-D-glutamyl-meso-2,6-diaminopimeloyl-D-alanyl-D-alanine. Undecaprenyl-diphospho-N-acetylmuramoyl-L-alanyl-D-glutamyl-meso-2,6-diaminopimeloyl-D-alanyl-D-alanine + UDP-N-acetyl-alpha-D-glucosamine <=> Undecaprenyl-diphospho-N-acetylmuramoyl-(N-acetylglucosamine)-L-alanyl-D-glutamyl-meso-2,6-diaminopimeloyl-D-alanyl-D-alanine + UDP (R05032, EC 2.4.1.227). Catalysed by UDP-N-acetylglucosamine--N-acetylmuramyl-(pentapeptide) pyrophosphoryl-undecaprenol N-acetylglucosamine transferase: murG.
  UDP-N-acetyl-3-(1-carboxyvinyl)-D-glucosamine => UDP-N-acetylmuramate. UDP-N-acetylmuramate + NADP+ <=> UDP-N-acetyl-3-(1-carboxyvinyl)-D-glucosamine + NADPH + H+ (R03192, EC 1.3.1.98). Catalysed by UDP-N-acetylmuramate dehydrogenase: murB.
  D-Alanine <=> D-Alanyl-D-alanine. ATP + 2 D-Alanine <=> ADP + Orthophosphate + D-Alanyl-D-alanine (R01150, EC 6.3.2.4). Catalysed by D-alanine-D-alanine ligase: ddlA (SUB1257).
  di-trans,poly-cis-Undecaprenol => di-trans,poly-cis-Undecaprenyl phosphate. ATP + di-trans,poly-cis-Undecaprenol <=> ADP + di-trans,poly-cis-Undecaprenyl phosphate (R05626, EC 2.7.1.66). Catalysed by undecaprenol kinase: dgk (SUB0491).
  trans,trans-Farnesyl diphosphate => di-trans,poly-cis-Undecaprenyl diphosphate. trans,trans-Farnesyl diphosphate + 8 Isopentenyl diphosphate <=> di-trans,poly-cis-Undecaprenyl diphosphate + 8 Diphosphate (R06447, EC 2.5.1.31). Catalysed by undecaprenyl diphosphate synthase: uppS (SUB0252).
  di-trans,poly-cis-Undecaprenyl diphosphate => di-trans,poly-cis-Undecaprenyl phosphate. di-trans,poly-cis-Undecaprenyl diphosphate + H2O <=> di-trans,poly-cis-Undecaprenyl phosphate + Orthophosphate (R05627, EC 3.6.1.27). Catalysed by undecaprenyl-diphosphatase: bacA (SUB0339).

Other genes on the map:
  pbp1A (SUB1407): putative penicillin-binding protein 1A [K05366; EC 2.4.99.28, 3.4.16.4]
  pbp2A (SUB1733): penicillin-binding protein 2a [K12555; EC 2.4.99.28, 3.4.16.4]
  ftsW (SUB0603): putative cell division protein [K03588; EC 2.4.99.28]
  SUB0647: putative peptidoglycan biosynthesis protein [K05837; EC 2.4.99.28]
  SUB0350: putative D-alanyl-D-alanine carboxypeptidase [K07258; EC 3.4.16.4]
  SUB0351: putative D-alanyl-D-alanine carboxypeptidase [K07258; EC 3.4.16.4]
  SUB1508: putative D-alanyl-D-alanine carboxypeptidase [K07260; EC 3.4.17.14]
  pbp1B (SUB0114): putative penicillin-binding protein 1B [K03693]
  pbpX (SUB1419): putative penicillin binding protein 2x [K12556]
